A KEGG organism pathway
Organism: Haliaeetus leucocephalus (bald eagle) (Eukaryotes > Animals > Birds > Accipitriformes)
The steps and any description are KEGG's general ones. This genome's genes are matched to them by orthology.
Only part of this genome's gene assignments is listed here.

Reactions:
  beta-Carotene => Retinal. beta-Carotene + Oxygen <=> 2 Retinal (R00032, EC 1.13.11.63). Catalysed by beta-carotene 15,15'-dioxygenase: BCO1 (104839388).
  Retinal => Retinoate. Retinal + NAD+ + H2O <=> Retinoate + NADH + H+ (R02123, EC 1.2.1.36). Catalysed by retinal dehydrogenase: ALDH1A1 (104832426), ALDH1A2 (104834459), ALDH1A3 (104834587).
  Retinoate => all-trans-Retinoyl-beta-glucuronide. Retinoate + UDP-glucuronate <=> all-trans-Retinoyl-beta-glucuronide + UDP (R02902, EC 2.4.1.17). Catalysed by glucuronosyltransferase: 104838264, 104843365.
  Retinoate => all-trans-18-Hydroxyretinoic acid. Retinoate + [Reduced NADPH---hemoprotein reductase] + Oxygen <=> all-trans-18-Hydroxyretinoic acid + [Oxidized NADPH---hemoprotein reductase] + H2O (R08390, EC 1.14.14.1, 1.14.14.-). Catalysed by cytochrome P450 family 2 subfamily C: 104831888; cytochrome P450 family 26 subfamily A: 104830166; cytochrome P450 family 26 subfamily B: 104840117; cytochrome P450 family 26 subfamily C: 104830243.
  Retinoate => all-trans-4-Hydroxyretinoic acid. Retinoate + [Reduced NADPH---hemoprotein reductase] + Oxygen <=> all-trans-4-Hydroxyretinoic acid + [Oxidized NADPH---hemoprotein reductase] + H2O (R08392, EC 1.14.14.1, 1.14.14.-). Catalysed by cytochrome P450 family 2 subfamily C: 104831888; cytochrome P450 family 26 subfamily A: 104830166; cytochrome P450 family 26 subfamily B: 104840117; cytochrome P450 family 26 subfamily C: 104830243.
  Retinal => Retinoate. Retinal + Oxygen + H2O <=> Retinoate + Hydrogen peroxide (R02125, EC 1.2.3.1). Catalysed by aldehyde oxidase: AOX1 (104829954), 104832748.
  11-cis-Retinal <=> 11-cis-Retinol. 11-cis-Retinol + NAD+ <=> 11-cis-Retinal + NADH + H+ (R03048, EC 1.1.1.315, 1.1.1.-). Catalysed by 11-cis-retinol dehydrogenase / 3alpha-hydroxysteroid dehydrogenase: RDH5 (104830291); retinol dehydrogenase 10: RDH10 (104837058).
  11-cis-Retinal <=> 11-cis-Retinol. 11-cis-Retinol + NADP+ <=> 11-cis-Retinal + NADPH + H+ (R08380, EC 1.1.1.-). Catalysed by retinol dehydrogenase 10: RDH10.
  9-cis-Retinol <=> 9-cis-Retinal. 9-cis-Retinol + NAD+ <=> 9-cis-Retinal + NADH + H+ (R08382, EC 1.1.1.315). Catalysed by 11-cis-retinol dehydrogenase / 3alpha-hydroxysteroid dehydrogenase: RDH5.
  9-cis-Retinal => 9-cis-Retinoic acid. 9-cis-Retinal + Oxygen + H2O <=> 9-cis-Retinoic acid + Hydrogen peroxide (R08384, EC 1.2.3.1). Catalysed by aldehyde oxidase: AOX1, 104832748.
  9-cis-Retinal => 9-cis-Retinoic acid. 9-cis-Retinal + NAD+ + H2O <=> 9-cis-Retinoic acid + NADH + H+ (R08385, EC 1.2.1.36). Catalysed by retinal dehydrogenase: ALDH1A1, ALDH1A2, ALDH1A3.
  9-cis-Retinol <=> 9-cis-Retinal. 9-cis-Retinol + NADP+ <=> 9-cis-Retinal + NADPH + H+ (R08383, EC 1.1.1.-). Catalysed by retinol dehydrogenase 12: 104835922.
  Retinol <=> Retinal. Retinol + NAD+ <=> Retinal + NADH + H+ (R02124, EC 1.1.1.1, 1.1.1.105). Catalysed by S-(hydroxymethyl)glutathione dehydrogenase / alcohol dehydrogenase: 104827789; retinol dehydrogenase / 3alpha-hydroxysteroid dehydrogenase: DHRS9 (104831553); retinol dehydrogenase 16: 104830357; alcohol dehydrogenase 1/7: 104843312, 104843315; all-trans-retinol dehydrogenase (NAD+): 104841337, SDR16C5 (104841359); dehydrogenase/reductase SDR family member 7C: DHRS7C (104832525).
  Retinyl ester => Retinol. Retinyl palmitate + H2O <=> Retinol + Hexadecanoic acid (R02368, EC 3.1.1.-). Catalysed by patatin-like phospholipase domain-containing protein 4: PNPLA4 (104840577).
  Retinol => all-trans-13,14-Dihydroretinol. all-trans-13,14-Dihydroretinol + Acceptor <=> Retinol + Reduced acceptor (R07163, EC 1.3.99.23). Catalysed by all-trans-retinol 13,14-reductase: RETSAT (104828900), 104842978.
  Retinol <=> Retinal. Retinol + NADP+ <=> Retinal + NADPH + H+ (R08379, EC 1.1.1.300, 1.1.1.-). Catalysed by short-chain dehydrogenase/reductase 3: DHRS3 (104837875); retinol dehydrogenase 8: 104843016; retinol dehydrogenase 10: RDH10; retinol dehydrogenase 12: 104835922.
  Retinyl ester => 11-cis-Retinol. Retinyl ester + H2O <=> 11-cis-Retinol + Fatty acid (R08388, EC 3.1.1.64). Catalysed by retinoid isomerohydrolase / lutein isomerase: RPE65 (104828068).
  Retinol => all-trans-3,4-Didehydroretinol. Retinol + 2 Reduced adrenal ferredoxin + 2 H+ + Oxygen <=> all-trans-3,4-Didehydroretinol + 2 Oxidized adrenal ferredoxin + 2 H2O (R11952, EC 1.14.19.53). Catalysed by all-trans-retinol 3,4-desaturase: 104833254.

The pathway described above: Retinol metabolism - Haliaeetus leucocephalus (bald eagle)
KEGG pathway hle00830
Class: Metabolism > Metabolism of cofactors and vitamins
